Pathway: Bacterial secretion system - Thiomicrospira microaerophila
KEGG pathway tmh03070
Organism: Thiomicrospira microaerophila (Prokaryotes > Bacteria > other Gammaproteobacteria > Thiomicrospira)
The steps and any description are KEGG's general ones. This genome's genes are matched to them by orthology.
Class: Environmental Information Processing > Membrane transport

## Genes
  JX580_00480: TolC family outer membrane protein [K12340]
  JX580_05570: TolC family outer membrane protein [K12340]
  JX580_06495: TolC family protein [K12340]
  JX580_11315: TolC family protein [K12340]
  gspD (JX580_08550): type II secretion system secretin GspD [K02453]
  JX580_05030: hypothetical protein [K02452]
  gspC (JX580_08555): type II secretion system protein GspC [K02452]
  gspF (JX580_08540): type II secretion system inner membrane protein GspF [K02455]
  gspG (JX580_08535): type II secretion system major pseudopilin GspG [K02456]
  JX580_08530: prepilin-type N-terminal cleavage/methylation domain-containing protein [K02457]
  gspI (JX580_08525): type II secretion system minor pseudopilin GspI [K02458]
  gspJ (JX580_08520): type II secretion system minor pseudopilin GspJ [K02459]
  gspK (JX580_08515): type II secretion system minor pseudopilin GspK [K02460]
  JX580_08510: hypothetical protein [K02461]
  JX580_08505: type II secretion system protein M [K02462]
  gspE (JX580_08545): type II secretion system ATPase GspE [K02454; EC 7.4.2.8]
  secD (JX580_01870): protein translocase subunit SecD [K03072]
  secF (JX580_01875): protein translocase subunit SecF [K03074]
  secE (JX580_10190): preprotein translocase subunit SecE [K03073]
  secG (JX580_02895): preprotein translocase subunit SecG [K03075]
  secY (JX580_10025): preprotein translocase subunit SecY [K03076]
  yajC (JX580_01865): preprotein translocase subunit YajC [K03210]
  yidC (JX580_11905): membrane protein insertase YidC [K03217]
  secA (JX580_01500): preprotein translocase subunit SecA [K03070; EC 7.4.2.8]
  ftsY (JX580_09260): signal recognition particle-docking protein FtsY [K03110]
  secB (JX580_01100): protein-export chaperone SecB [K03071]
  ffh (JX580_03370): signal recognition particle protein [K03106; EC 3.6.5.4]
  tatA (JX580_10450): twin-arginine translocase TatA/TatE family subunit [K03116]
  tatB (JX580_10455): twin-arginine translocase subunit TatB [K03117]
  tatC (JX580_10460): twin-arginine translocase subunit TatC [K03118]
